# Pinene, camphor and geraniol degradation - Francisella cf. novicida Fx1
KEGG pathway fcf00907
Organism: Francisella cf. novicida Fx1 (Prokaryotes > Bacteria > other Gammaproteobacteria > Francisella)
Genes are placed on KEGG's reference pathway by orthology. The organism may not use every step.
Class: Metabolism > Metabolism of terpenoids and polyketides

[Reactions]
- 7-Methyl-3-oxo-6-octenoyl-CoA => 5-Methylhex-4-enoyl-CoA. 7-Methyl-3-oxo-6-octenoyl-CoA + CoA <=> 5-Methylhex-4-enoyl-CoA + Acetyl-CoA (R08091, EC 2.3.1.16). Catalysed by acetyl-CoA acyltransferase: FNFX1_1476.
- 5-Methyl-3-oxo-4-hexenoyl-CoA => 3-Methylcrotonyl-CoA. 5-Methyl-3-oxo-4-hexenoyl-CoA + CoA <=> 3-Methylcrotonyl-CoA + Acetyl-CoA (R08095, EC 2.3.1.16). Catalysed by acetyl-CoA acyltransferase: FNFX1_1476.
